A KEGG organism pathway
Organism: Acinetobacter bereziniae (Prokaryotes > Bacteria > other Gammaproteobacteria > Acinetobacter)
The steps and any description are KEGG's general ones. This genome's genes are matched to them by orthology.

Reaction sequence 1 (genes listed for only part of it):
1) L-Lysine => 5-Aminopentanamide. Reaction R00449. No gene is listed for this step.
2) 5-Aminopentanamide => 5-Aminopentanoate. Reaction R02273. No gene is listed for this step.
3) 5-Aminopentanoate <=> 5-Oxopentanoate. 5-Aminopentanoate + 2-Oxoglutarate <=> 5-Oxopentanoate + L-Glutamate (R02274, EC 2.6.1.48). Catalysed by 4-aminobutyrate aminotransferase / (S)-3-amino-2-methylpropionate transaminase / 5-aminovalerate transaminase: BSR55_10435.
4) 5-Oxopentanoate <=> Glutarate. 5-Oxopentanoate + NAD+ + H2O <=> Glutarate + NADH + H+ (R02401, EC 1.2.1.20). Catalysed by succinate-semialdehyde dehydrogenase / glutarate-semialdehyde dehydrogenase: gabD (BSR55_00475), gabD (BSR55_14430), BSR55_14595, gabD (BSR55_16265), gabD (BSR55_16565).
5) Glutarate + 2-Oxoglutarate => (S)-2-Hydroxyglutarate + Succinate. Reaction R12216. No gene is listed for this step.
6) (S)-2-Hydroxyglutarate => 2-Oxoglutarate. Reaction R12217. No gene is listed for this step.
7) From the product of step 4: Glutarate => Glutaryl-CoA. Glutarate + Succinyl-CoA <=> Glutaryl-CoA + Succinate (R13035, EC 2.8.3.-). Catalysed by glutaryl-CoA transferase: BSR55_09670, BSR55_10765.
8) Glutaryl-CoA => Crotonoyl-CoA. Glutaryl-CoA + Electron-transferring flavoprotein <=> Crotonoyl-CoA + Reduced electron-transferring flavoprotein + CO2 (R02488, EC 1.3.8.6). Catalysed by glutaryl-CoA dehydrogenase: BSR55_09660.
9) Crotonoyl-CoA => (S)-3-Hydroxybutanoyl-CoA. (S)-3-Hydroxybutanoyl-CoA <=> Crotonoyl-CoA + H2O (R03026, EC 4.2.1.17). Catalysed by enoyl-CoA hydratase: BSR55_10730, BSR55_10890; 3-hydroxyacyl-CoA dehydrogenase / enoyl-CoA hydratase / 3-hydroxybutyryl-CoA epimerase: BSR55_18085; 3-hydroxyacyl-CoA dehydrogenase / enoyl-CoA hydratase / 3-hydroxybutyryl-CoA epimerase / enoyl-CoA isomerase: BSR55_19740.
10) (S)-3-Hydroxybutanoyl-CoA <=> Acetoacetyl-CoA. (S)-3-Hydroxybutanoyl-CoA + NAD+ <=> Acetoacetyl-CoA + NADH + H+ (R01975, EC 1.1.1.35). Catalysed by 3-hydroxyacyl-CoA dehydrogenase / enoyl-CoA hydratase / 3-hydroxybutyryl-CoA epimerase: BSR55_18085; 3-hydroxyacyl-CoA dehydrogenase / enoyl-CoA hydratase / 3-hydroxybutyryl-CoA epimerase / enoyl-CoA isomerase: BSR55_19740.
11) Acetoacetyl-CoA => Acetyl-CoA. 2 Acetyl-CoA <=> CoA + Acetoacetyl-CoA (R00238, EC 2.3.1.9). Catalysed by acetyl-CoA C-acetyltransferase: BSR55_12430, BSR55_13660, BSR55_18090.

Reaction sequence 2 (genes listed for only part of it):
1) L-Lysine <=> D-Lysine (R00460, EC 5.1.1.10). Catalysed by amino-acid racemase: BSR55_21015.
2) D-Lysine => 6-Amino-2-oxohexanoate. Reaction R13034. No gene is listed for this step.
3) 6-Amino-2-oxohexanoate => Delta1-Piperideine-2-carboxylate. 6-Amino-2-oxohexanoate <=> Delta1-Piperideine-2-carboxylate + H2O (R04175). Non-enzymatic.
4) Delta1-Piperideine-2-carboxylate => L-Pipecolate. Reaction R02203. No gene is listed for this step.
5) L-Pipecolate => (S)-2,3,4,5-Tetrahydropyridine-2-carboxylate. (S)-2,3,4,5-Tetrahydropyridine-2-carboxylate <=> L-Pipecolate (R08414). Catalysed by L-pipecolate oxidase: BSR55_03760.
6) (S)-2,3,4,5-Tetrahydropyridine-2-carboxylate => L-2-Aminoadipate 6-semialdehyde. Reaction R02317. No gene is listed for this step.
7) L-2-Aminoadipate 6-semialdehyde <=> L-2-Aminoadipate (R13037). Catalysed by L-aminoadipate-semialdehyde dehydrogenase: BSR55_03765.
8) L-2-Aminoadipate <=> 2-Oxoadipate. L-2-Aminoadipate + 2-Oxoglutarate <=> 2-Oxoadipate + L-Glutamate (R01939, EC 2.6.1.39). Catalysed by 2-aminoadipate transaminase: BSR55_03775.
9) 2-Oxoadipate => (R)-2-Hydroxyglutarate. 2-Oxoadipate + Oxygen <=> (R)-2-Hydroxyglutarate + CO2 (R13011, EC 1.13.11.93). Catalysed by 2-oxoadipate dioxygenase/decarboxylase: BSR55_03770.
10) (R)-2-Hydroxyglutarate <=> 2-Oxoglutarate (R13036, EC 1.1.-.-). Catalysed by (R)-2-hydroxyglutarate dehydrogenase: BSR55_03755.
11) 2-Oxoglutarate => Succinate. Reaction R12216. No gene is listed for this step.

Further reactions:
* [Dihydrolipoyllysine-residue succinyltransferase] S-glutaryldihydrolipoyllysine => Glutaryl-CoA. Glutaryl-CoA + Enzyme N6-(dihydrolipoyl)lysine <=> CoA + [Dihydrolipoyllysine-residue succinyltransferase] S-glutaryldihydrolipoyllysine (R02571, EC 2.3.1.61). Catalysed by 2-oxoglutarate dehydrogenase E2 component (dihydrolipoamide succinyltransferase): BSR55_15475.
* Enzyme N6-(dihydrolipoyl)lysine => Enzyme N6-(lipoyl)lysine. Enzyme N6-(dihydrolipoyl)lysine + NAD+ <=> Enzyme N6-(lipoyl)lysine + NADH + H+ (R07618, EC 1.8.1.4). Catalysed by dihydrolipoyl dehydrogenase: BSR55_15470, BSR55_16335, BSR55_17875.

Compounds on the reference map, across all species:
Acetyl-CoA; 2-Oxoglutarate; Glycine; Succinate; L-Lysine; Thiamin diphosphate; Butanoyl-CoA; Acetoacetate; 2-Oxoadipate; Acetoacetyl-CoA; L-Pipecolate; 5-Aminopentanoate; N6-(L-1,3-Dicarboxypropyl)-L-lysine; (S)-2,3,4,5-Tetrahydropyridine-2-carboxylate; Carnitine; Glutarate; Glutaryl-CoA; D-Lysine; Crotonoyl-CoA; L-2-Aminoadipate; 5-Aminopentanamide; (R)-2-Hydroxyglutarate; (3S)-3,6-Diaminohexanoate; (S)-3-Hydroxybutanoyl-CoA; 4-Trimethylammoniobutanal; 4-Trimethylammoniobutanoate; (3S,5S)-3,5-Diaminohexanoate; Procollagen 5-hydroxy-L-lysine; (3S)-3-Hydroxy-N6,N6,N6-trimethyl-L-lysine; Cadaverine; Protein lysine; N6-Acetyl-L-lysine; 5-Acetamidopentanoate; (S)-2-Hydroxyglutarate; 6-Amino-2-oxohexanoate; 5-Oxopentanoate; 5-Phosphooxy-L-lysine; (S)-5-Amino-3-oxohexanoic acid; N6,N6,N6-Trimethyl-L-lysine; D-Lysopine; L-2-Aminoadipate 6-semialdehyde; Delta1-Piperideine-2-carboxylate; 5-(D-Galactosyloxy)-L-lysine-procollagen; (2R,5S)-2,5-Diaminohexanoate; L-3-Aminobutyryl-CoA; Protein N6-methyl-L-lysine; Protein N6,N6-dimethyl-L-lysine; Protein N6,N6,N6-trimethyl-L-lysine; 6-Acetamido-2-oxohexanoate; 2-Amino-5-oxohexanoate; [Dihydrolipoyllysine-residue succinyltransferase] S-glutaryldihydrolipoyllysine; 5-Aminopentanal; Enzyme N6-(lipoyl)lysine; Enzyme N6-(dihydrolipoyl)lysine; L-Hydroxylysine; 4-Carboxy-1-hydroxybutyryl-ThPP

Name of this pathway: Lysine degradation - Acinetobacter bereziniae
KEGG pathway aber00310
Class: Metabolism > Amino acid metabolism

Related pathways:
* Citrate cycle (TCA cycle); Lysine biosynthesis; Biotin metabolism
